Glutathione metabolism in Exophiala dermatitidis NIH/UT8656

Class: Sulfur metabolism. Proteins placed by automatic annotation (unreviewed entries).

Member: glutathione gamma-glutamate hydrolase (EC 3.4.19.13); gamma-glutamyltransferase (EC 2.3.2.2). Genes: HMPREF1120_00026 (H6BKZ8)
  an S-substituted glutathione + H2O = an S-substituted L-cysteinylglycine + L-glutamate [RHEA:59468]
  an N-terminal (5-L-glutamyl)-[peptide] + an alpha-amino acid = 5-L-glutamyl amino acid + an N-terminal L-alpha-aminoacyl-[peptide] [RHEA:23904]
  glutathione + H2O = L-cysteinylglycine + L-glutamate [RHEA:28807]
